Sedoheptulose Bisphosphate Bypass (SMP0486436)

Organism: Stenotrophomonas maltophilia K279a
Category: Metabolite Pathway / Metabolic
Propagated by homology from SMP0002110

Compounds and other labels in the diagram
Adenosine diphosphate; Adenosine triphosphate; D-Erythrose 4-phosphate; D-Sedoheptulose 7-phosphate; Glycerone phosphate; Hydrogen Ion; Phosphate; Sedoheptulose 1,7-bisphosphate

Summary
Sedoheptulose bisphospate bypass pathway demonstrates a series of reaction that form D-Erythrose 4-phosphate for pentose phosphate pathway and glycerone phosphate for glycolysis and pyruvate dehydrogenase pathway. D-Sedoheptulose 7-phosphate is obtained from pentose phosphate pathway, which later converted to sedoheptulose 1,7-bisphosphate via 6-phosphofructokinase-1. Fructose-bisphosphate aldolase class 2 catalyzes sedoheptulose 1,7-bisphosphate to form D-Erythrose 4-phosphate and pyruvate dehydrogenase.